Organism: Zoysia japonica ssp. nagirizaki
Source: MapMan bin assignment (PLAZA 5.0)

Receptor protein (1):
Zjn_sc00065.1.g00070.1.am.mkhc

MapMan bin: Phytohormone action > salicylic acid > perception and signal transduction
Identifier: 11.8.2
Parent bin: Phytohormone action > salicylic acid
Child terms with annotated genes: Phytohormone action > salicylic acid > perception and signal transduction > receptor protein (NPR3/4) (1)
